AGORA2 Haemophilus parainfluenzae 215035 2 ISO5: Glyoxylate and dicarboxylate metabolism
Organism: Haemophilus parainfluenzae 215035 2 ISO5
5 reactions and 7 genes.
Reactions are grouped by the subsystem they have in other AGORA2 strains.

- Formate + NAD+ -> CO2 + NADH in the cytoplasm. Formate Dehydrogenase (EC 1.2.1.2), encoded by Haemophilus_parainfluenzae_215035_2_ISO5__.RAST.CDS.32 or Haemophilus_parainfluenzae_215035_2_ISO5__.RAST.CDS.33 or Haemophilus_parainfluenzae_215035_2_ISO5__.RAST.CDS.34 or Haemophilus_parainfluenzae_215035_2_ISO5__.RAST.CDS.31.
- glyoxylate + H2O + NAD+ -> 2 H+ + NADH + oxalate(2-) in the cytoplasm. Glyoxylate Oxidase, encoded by Haemophilus_parainfluenzae_215035_2_ISO5__.RAST.CDS.1406.
- glyoxylate + H+ + NADH -> glycolate + NAD+ in the cytoplasm. Glycolate dehydrogenase (NAD) (EC 1.1.1.26), encoded by unknown gene and Haemophilus_parainfluenzae_215035_2_ISO5__.RAST.CDS.1350.
- glyoxylate + H+ + NADPH -> glycolate + NADP+ in the cytoplasm. Glycolate Dehydrogenase (NADP) (EC 1.1.1.79), encoded by unknown gene and Haemophilus_parainfluenzae_215035_2_ISO5__.RAST.CDS.1350.
- 2-phosphonatoglycolate(3-) + H2O -> glycolate + phosphate in the cytoplasm. Phosphoglycolate Phosphatase (EC 3.1.3.18), encoded by Haemophilus_parainfluenzae_215035_2_ISO5__.RAST.CDS.1610.